Organism: Pisum sativum
Source: MapMan bin assignment (PLAZA 5.0)

Genes assigned to this bin (4):
Psat3g076480, Psat3g076560, Psat3g076680, Psat6g049440

MapMan bin: Nutrient uptake > metal homeostasis > copper > regulation > bHLH-Ib-class iron/copper homeostasis regulator
Identifier: 25.4.3.1.3
Parent bin: Nutrient uptake > metal homeostasis > copper > regulation
